Pathway: RNA degradation - Dolosigranulum savutiense
KEGG pathway dst03018
Organism: Dolosigranulum savutiense (Prokaryotes > Bacteria > Bacilli > Dolosigranulum)
The steps and any description are KEGG's general ones. This genome's genes are matched to them by orthology.
Only part of this genome's gene assignments is listed here.
Class: Genetic Information Processing > Folding, sorting and degradation

The correct processing, quality control and turnover of cellular RNA molecules are critical to many aspects in the expression of genetic information. In eukaryotes, two major pathways of mRNA decay exist and both pathways are initiated by poly(A) shortening of the mRNA. In the 5' to 3' pathway, this is followed by decapping which then permits the 5' to 3' exonucleolytic degradation of transcripts. In the 3' to 5' pathway, the exosome, a large multisubunit complex, plays a key role. The exosome exists in archaeal cells, too. In bacteria, endoribonuclease E, a key enzyme involved in RNA decay and processing, organizes a protein complex called degradosome. RNase E or R interacts with the phosphate-dependent exoribonuclease polynucleotide phosphorylase, DEAD-box helicases, and additional factors in the RNA-degrading complex.

Genes:
pfkA (VUQ06_07410): 6-phosphofructokinase 1 [K00850; EC 2.7.1.11]
pnp (VUQ06_06445): polyribonucleotide nucleotidyltransferase [K00962; EC 2.7.7.8]
eno (VUQ06_01375): enolase 1/2/3 [K01689; EC 4.2.1.11]
rho (VUQ06_02070): transcription termination factor Rho [K03628]
dnaK (VUQ06_00320): molecular chaperone DnaK [K04043]
groL (VUQ06_08025): chaperonin GroEL [K04077; EC 5.6.1.7]
rnr (VUQ06_01285): ribonuclease R [K12573; EC 3.1.13.1]
rny (VUQ06_01315): ribonucrease Y [K18682; EC 3.1.-.-]
